One subsystem of Gut microbiome atlas model msp_0607, a genome-scale metabolic model of unclassified Prevotellaceae (metagenomic species pangenome msp_0607): 4 reactions.
The model file names no subsystems; reactions are grouped by the subsystem or pathway that their identifiers have in BiGG, VMH, KEGG or MetaCyc, so a group may be only a fragment of its pathway.

reaction | equation | compartment | EC | gene rule | PMID
beta-D-Galactosyl-1,4-beta-D-glucosylceramide galactohydrolase | H2O + LacCer => beta D-Galactose + Glucocerebroside | cytosol | 3.2.1.23 | - | -
D-Glucosyl-N-acylsphingosine glucohydrolase | H2O + Glucocerebroside => D-Glucose + Ceramide | cytosol | 3.2.1.45 | - | -
beta-D-Galactosyl-1,4-beta-D-glucosylceramide galactohydrolase | H2O + LacCer => Galactose + Glucocerebroside | cytosol | 3.2.1.23 | - | -
Digalactosylceramide galactohydrolase | H2O + Digalactosylceramide => Galactose + Cerebroside | cytosol | 3.2.1.22 | - | -

Subsystem: Sphingolipid metabolism